One subsystem of AGORA2 Rubrobacter aplysinae RV113, a genome-scale metabolic model of Rubrobacter aplysinae RV113, version 2.01: 7 reactions and 8 genes.

reaction | equation | compartment | EC | gene rule | PMID
N-acetylglutamate synthase | Acetyl-CoA + L-glutamate → N-acetyl-L-glutamate(2-) + CoA + H+ | cytosol | 2.3.1.1 | ABD53_RS07625 | -
Acetylornithine deacetylase, reversible | N(2)-acetyl-L-ornithine + H2O ⇌ Acetate + Ornithine | cytosol | 3.5.1.14, 3.5.1.16 | ABD53_RS02945 or ABD53_RS10230 or ABD53_RS10140 or ABD53_RS06545 | -
ornithine carbamoyltransferase | Carbamoyl phosphate + Ornithine ⇌ L-citrulline + H+ + phosphate | cytosol | 2.1.3.3 | ABD53_RS07640 | -
Ornithine Decarboxylase | H+ + Ornithine → CO2 + Putrescine | cytosol | 4.1.1.17 | - | -
N-acetyl-g-glutamyl-phosphate reductase | 2-acetamido-5-oxopentanoate + NADP+ + phosphate ⇌ N-acetyl-L-gamma-glutamyl phosphate(3-) + H+ + NADPH | cytosol | 1.2.1.38 | ABD53_RS07620 | -
Arginase | L-arginine + H2O → Ornithine + Urea | cytosol | 3.5.3.1 | ABD53_RS02845 | -
L-Glutamate 5-Semialdehyde Dehydratase (Spontaneous) | L-Glutamate 5-semialdehyde → 1-Pyrroline-5-carboxylate + H2O + H+ | cytosol | - | - | -

Genes: ABD53_RS07625, ABD53_RS02945, ABD53_RS10230, ABD53_RS10140, ABD53_RS06545, ABD53_RS07620, ABD53_RS02845, ABD53_RS07640

Subsystem: Urea cycle